One subsystem of AGORA2 Herbaspirillum huttiense 1147, a genome-scale metabolic model of Herbaspirillum huttiense 1147, version 2.01: 119 reactions and 42 genes (part 1 of 2).
Reactions are grouped by the subsystem they have in other AGORA2 strains.

- 2-methylpropionyl-ACP,isobutyryl-ACP + H+ + Malonyl-[acyl-carrier protein] => 4-methyl-3-oxo-pentanoyl-ACP + acyl carrier protein + CO2 in the cytoplasm. 2-methylpropionyl-ACPmalonyl-[acyl-carrier-protein] C-acyltransferase (decarboxylating) (EC 2.3.1.41), encoded by Herbaspirillum_huttiense_1147__.RAST.CDS.1064 and Herbaspirillum_huttiense_1147__.RAST.CDS.1068.
- 4-methyl-3-oxo-pentanoyl-ACP + H+ + NADPH <=> 4-methyl-3-hydroxy-pentanoyl-ACP + NADP+ in the cytoplasm. 4-methyl-3-oxo-pentanoyl-ACPNADP+ oxidoreductase (EC 1.1.1.100), encoded by Herbaspirillum_huttiense_1147__.RAST.CDS.2188 or Herbaspirillum_huttiense_1147__.RAST.CDS.2817 or Herbaspirillum_huttiense_1147__.RAST.CDS.3002 or Herbaspirillum_huttiense_1147__.RAST.CDS.2503 or Herbaspirillum_huttiense_1147__.RAST.CDS.3826 or Herbaspirillum_huttiense_1147__.RAST.CDS.4786 or Herbaspirillum_huttiense_1147__.RAST.CDS.3966 or Herbaspirillum_huttiense_1147__.RAST.CDS.3057 or Herbaspirillum_huttiense_1147__.RAST.CDS.1066 or Herbaspirillum_huttiense_1147__.RAST.CDS.1900 or Herbaspirillum_huttiense_1147__.RAST.CDS.1997 or Herbaspirillum_huttiense_1147__.RAST.CDS.1992 or Herbaspirillum_huttiense_1147__.RAST.CDS.1893 or Herbaspirillum_huttiense_1147__.RAST.CDS.4900 or Herbaspirillum_huttiense_1147__.RAST.CDS.94 or Herbaspirillum_huttiense_1147__.RAST.CDS.406 or Herbaspirillum_huttiense_1147__.RAST.CDS.3064 or Herbaspirillum_huttiense_1147__.RAST.CDS.4039 or Herbaspirillum_huttiense_1147__.RAST.CDS.2821 or Herbaspirillum_huttiense_1147__.RAST.CDS.4196 or Herbaspirillum_huttiense_1147__.RAST.CDS.4194 or Herbaspirillum_huttiense_1147__.RAST.CDS.4902 or Herbaspirillum_huttiense_1147__.RAST.CDS.2187 or Herbaspirillum_huttiense_1147__.RAST.CDS.4522 or Herbaspirillum_huttiense_1147__.RAST.CDS.3192.
- acyl carrier protein + ATP + laurate => AMP + Dodecanoyl-ACP (n-C12:0ACP) + Diphosphate in the cytoplasm. acyl-[acyl-carrier-protein] synthetase  (n-C12:0) (EC 6.2.1.20), no gene assigned.
- Dodecanoyl-ACP (n-C12:0ACP) + H+ + Malonyl-[acyl-carrier protein] => 3-Oxotetradecanoyl-[acyl-carrier protein] + acyl carrier protein + CO2 in the cytoplasm. 3-oxoacyl-[acyl-carrier-protein] synthase (n-C14:0) (EC 2.3.1.41), encoded by Herbaspirillum_huttiense_1147__.RAST.CDS.1064 and Herbaspirillum_huttiense_1147__.RAST.CDS.1068.
- 3-Oxotetradecanoyl-[acyl-carrier protein] + H+ + NADPH <=> (R)-3-Hydroxytetradecanoyl-[acyl-carrier protein] + NADP+ in the cytoplasm. 3-oxoacyl-[acyl-carrier-protein] reductase (n-C14:0) (EC 1.1.1.100), encoded by Herbaspirillum_huttiense_1147__.RAST.CDS.2187 or Herbaspirillum_huttiense_1147__.RAST.CDS.4522 or Herbaspirillum_huttiense_1147__.RAST.CDS.3192 or Herbaspirillum_huttiense_1147__.RAST.CDS.4196 or Herbaspirillum_huttiense_1147__.RAST.CDS.4194 or Herbaspirillum_huttiense_1147__.RAST.CDS.4902 or Herbaspirillum_huttiense_1147__.RAST.CDS.3064 or Herbaspirillum_huttiense_1147__.RAST.CDS.4039 or Herbaspirillum_huttiense_1147__.RAST.CDS.2821 or Herbaspirillum_huttiense_1147__.RAST.CDS.1893 or Herbaspirillum_huttiense_1147__.RAST.CDS.4900 or Herbaspirillum_huttiense_1147__.RAST.CDS.94 or Herbaspirillum_huttiense_1147__.RAST.CDS.406 or Herbaspirillum_huttiense_1147__.RAST.CDS.1900 or Herbaspirillum_huttiense_1147__.RAST.CDS.1997 or Herbaspirillum_huttiense_1147__.RAST.CDS.1992 or Herbaspirillum_huttiense_1147__.RAST.CDS.3966 or Herbaspirillum_huttiense_1147__.RAST.CDS.4786 or Herbaspirillum_huttiense_1147__.RAST.CDS.3826 or Herbaspirillum_huttiense_1147__.RAST.CDS.3057 or Herbaspirillum_huttiense_1147__.RAST.CDS.1066 or Herbaspirillum_huttiense_1147__.RAST.CDS.2188 or Herbaspirillum_huttiense_1147__.RAST.CDS.2817 or Herbaspirillum_huttiense_1147__.RAST.CDS.3002 or Herbaspirillum_huttiense_1147__.RAST.CDS.2503.
- 3-methylbutanoyl-ACP,isovaleryl-ACP + H+ + Malonyl-[acyl-carrier protein] => 5-methyl-3-oxo-hexanoyl-ACP + acyl carrier protein + CO2 in the cytoplasm. 3-methylbutanoyl-ACPmalonyl-[acyl-carrier-protein] C-acyltransferase (decarboxylating) (EC 2.3.1.41), encoded by Herbaspirillum_huttiense_1147__.RAST.CDS.1068 and Herbaspirillum_huttiense_1147__.RAST.CDS.1064.
- 5-methyl-3-oxo-hexanoyl-ACP + H+ + NADPH <=> 5-methyl-3-hydroxy-hexanoyl-ACP + NADP+ in the cytoplasm. 5-methyl-3-oxo-hexanoyl-ACPNADP+ oxidoreductase (EC 1.1.1.100), encoded by Herbaspirillum_huttiense_1147__.RAST.CDS.2187 or Herbaspirillum_huttiense_1147__.RAST.CDS.4522 or Herbaspirillum_huttiense_1147__.RAST.CDS.3192 or Herbaspirillum_huttiense_1147__.RAST.CDS.4196 or Herbaspirillum_huttiense_1147__.RAST.CDS.4194 or Herbaspirillum_huttiense_1147__.RAST.CDS.4902 or Herbaspirillum_huttiense_1147__.RAST.CDS.4039 or Herbaspirillum_huttiense_1147__.RAST.CDS.3064 or Herbaspirillum_huttiense_1147__.RAST.CDS.2821 or Herbaspirillum_huttiense_1147__.RAST.CDS.1893 or Herbaspirillum_huttiense_1147__.RAST.CDS.4900 or Herbaspirillum_huttiense_1147__.RAST.CDS.94 or Herbaspirillum_huttiense_1147__.RAST.CDS.406 or Herbaspirillum_huttiense_1147__.RAST.CDS.1900 or Herbaspirillum_huttiense_1147__.RAST.CDS.1992 or Herbaspirillum_huttiense_1147__.RAST.CDS.1997 or Herbaspirillum_huttiense_1147__.RAST.CDS.3966 or Herbaspirillum_huttiense_1147__.RAST.CDS.4786 or Herbaspirillum_huttiense_1147__.RAST.CDS.3826 or Herbaspirillum_huttiense_1147__.RAST.CDS.3057 or Herbaspirillum_huttiense_1147__.RAST.CDS.1066 or Herbaspirillum_huttiense_1147__.RAST.CDS.2188 or Herbaspirillum_huttiense_1147__.RAST.CDS.2817 or Herbaspirillum_huttiense_1147__.RAST.CDS.3002 or Herbaspirillum_huttiense_1147__.RAST.CDS.2503.
- 5-methyl-3-hydroxy-hexanoyl-ACP => 5-methyl-trans-hex-2-enoyl-ACP + H2O in the cytoplasm. 5-methyl-3-hydroxy-hexanoyl-ACP hydro-lyase (EC 4.2.1.59), no gene assigned.
- 5-methyl-trans-hex-2-enoyl-ACP + H+ + NADH => 5-methyl-hexanoyl-ACP + NAD+ in the cytoplasm. 5-methyl-trans-hex-2-enoyl-ACPNAD+ oxidoreductase (A-specific) (EC 1.3.1.9), encoded by Herbaspirillum_huttiense_1147__.RAST.CDS.2052.
- 5-methyl-hexanoyl-ACP + H+ + Malonyl-[acyl-carrier protein] => 7-methyl-3-oxo-octanoyl-ACP + acyl carrier protein + CO2 in the cytoplasm. 5-methyl-hexanoyl-ACPmalonyl-[acyl-carrier-protein] C-acyltransferase (decarboxylating) (EC 2.3.1.41), encoded by Herbaspirillum_huttiense_1147__.RAST.CDS.1068 and Herbaspirillum_huttiense_1147__.RAST.CDS.1064.
- 7-methyl-3-oxo-octanoyl-ACP + H+ + NADPH <=> 7-methyl-3-hydroxy-octanoyl-ACP + NADP+ in the cytoplasm. 7-methyl-3-oxo-octanoyl-ACPNADP+ oxidoreductase (EC 1.1.1.100), encoded by Herbaspirillum_huttiense_1147__.RAST.CDS.4196 or Herbaspirillum_huttiense_1147__.RAST.CDS.4194 or Herbaspirillum_huttiense_1147__.RAST.CDS.4902 or Herbaspirillum_huttiense_1147__.RAST.CDS.2187 or Herbaspirillum_huttiense_1147__.RAST.CDS.4522 or Herbaspirillum_huttiense_1147__.RAST.CDS.3192 or Herbaspirillum_huttiense_1147__.RAST.CDS.1893 or Herbaspirillum_huttiense_1147__.RAST.CDS.4900 or Herbaspirillum_huttiense_1147__.RAST.CDS.94 or Herbaspirillum_huttiense_1147__.RAST.CDS.406 or Herbaspirillum_huttiense_1147__.RAST.CDS.4039 or Herbaspirillum_huttiense_1147__.RAST.CDS.3064 or Herbaspirillum_huttiense_1147__.RAST.CDS.2821 or Herbaspirillum_huttiense_1147__.RAST.CDS.1900 or Herbaspirillum_huttiense_1147__.RAST.CDS.1997 or Herbaspirillum_huttiense_1147__.RAST.CDS.1992 or Herbaspirillum_huttiense_1147__.RAST.CDS.2188 or Herbaspirillum_huttiense_1147__.RAST.CDS.2817 or Herbaspirillum_huttiense_1147__.RAST.CDS.3002 or Herbaspirillum_huttiense_1147__.RAST.CDS.2503 or Herbaspirillum_huttiense_1147__.RAST.CDS.3966 or Herbaspirillum_huttiense_1147__.RAST.CDS.4786 or Herbaspirillum_huttiense_1147__.RAST.CDS.3826 or Herbaspirillum_huttiense_1147__.RAST.CDS.3057 or Herbaspirillum_huttiense_1147__.RAST.CDS.1066.
- 7-methyl-3-hydroxy-octanoyl-ACP => 7-methyl-trans-oct-2-enoyl-ACP + H2O in the cytoplasm. 7-methyl-3-hydroxy-octanoyl-ACP hydro-lyase (EC 4.2.1.59), no gene assigned.
- 7-methyl-trans-oct-2-enoyl-ACP + H+ + NADH => 7-methyl-octanoyl-ACP + NAD+ in the cytoplasm. 7-methyl-trans-oct-2-enoyl-ACPNAD+ oxidoreductase (A-specific) (EC 1.3.1.9), encoded by Herbaspirillum_huttiense_1147__.RAST.CDS.2052.
- 7-methyl-octanoyl-ACP + H+ + Malonyl-[acyl-carrier protein] => 9-methyl-3-oxo-decanoyl-ACP + acyl carrier protein + CO2 in the cytoplasm. 7-methyl-octanoyl-ACPmalonyl-[acyl-carrier-protein] C-acyltransferase (decarboxylating) (EC 2.3.1.41), encoded by Herbaspirillum_huttiense_1147__.RAST.CDS.1064 and Herbaspirillum_huttiense_1147__.RAST.CDS.1068.
- 9-methyl-3-oxo-decanoyl-ACP + H+ + NADPH <=> 9-methyl-3-hydroxy-decanoyl-ACP + NADP+ in the cytoplasm. 9-methyl-3-oxo-decanoyl-ACPNADP+ oxidoreductase (EC 1.1.1.100), encoded by Herbaspirillum_huttiense_1147__.RAST.CDS.2188 or Herbaspirillum_huttiense_1147__.RAST.CDS.2817 or Herbaspirillum_huttiense_1147__.RAST.CDS.3002 or Herbaspirillum_huttiense_1147__.RAST.CDS.2503 or Herbaspirillum_huttiense_1147__.RAST.CDS.3966 or Herbaspirillum_huttiense_1147__.RAST.CDS.4786 or Herbaspirillum_huttiense_1147__.RAST.CDS.3826 or Herbaspirillum_huttiense_1147__.RAST.CDS.3057 or Herbaspirillum_huttiense_1147__.RAST.CDS.1066 or Herbaspirillum_huttiense_1147__.RAST.CDS.1900 or Herbaspirillum_huttiense_1147__.RAST.CDS.1997 or Herbaspirillum_huttiense_1147__.RAST.CDS.1992 or Herbaspirillum_huttiense_1147__.RAST.CDS.1893 or Herbaspirillum_huttiense_1147__.RAST.CDS.4900 or Herbaspirillum_huttiense_1147__.RAST.CDS.94 or Herbaspirillum_huttiense_1147__.RAST.CDS.406 or Herbaspirillum_huttiense_1147__.RAST.CDS.4039 or Herbaspirillum_huttiense_1147__.RAST.CDS.3064 or Herbaspirillum_huttiense_1147__.RAST.CDS.2821 or Herbaspirillum_huttiense_1147__.RAST.CDS.4196 or Herbaspirillum_huttiense_1147__.RAST.CDS.4194 or Herbaspirillum_huttiense_1147__.RAST.CDS.4902 or Herbaspirillum_huttiense_1147__.RAST.CDS.2187 or Herbaspirillum_huttiense_1147__.RAST.CDS.4522 or Herbaspirillum_huttiense_1147__.RAST.CDS.3192.
- 9-methyl-3-hydroxy-decanoyl-ACP => 9-methyl-trans-dec-2-enoyl-ACP + H2O in the cytoplasm. 9-methyl-3-hydroxy-decanoyl-ACP hydro-lyase (EC 4.2.1.59), no gene assigned.
- 9-methyl-trans-dec-2-enoyl-ACP + H+ + NADH => 9-methyl-decanoyl-ACP + NAD+ in the cytoplasm. 9-methyl-trans-dec-2-enoyl-ACPNAD+ oxidoreductase (A-specific) (EC 1.3.1.9), encoded by Herbaspirillum_huttiense_1147__.RAST.CDS.2052.
- 9-methyl-decanoyl-ACP + H+ + Malonyl-[acyl-carrier protein] => 11-methyl-3-oxo-dodecanoyl-ACP + acyl carrier protein + CO2 in the cytoplasm. 9-methyl-decanoyl-ACPmalonyl-[acyl-carrier-protein] C-acyltransferase (decarboxylating) (EC 2.3.1.41), encoded by Herbaspirillum_huttiense_1147__.RAST.CDS.1064 and Herbaspirillum_huttiense_1147__.RAST.CDS.1068.
- 11-methyl-3-oxo-dodecanoyl-ACP + H+ + NADPH <=> 11-methyl-3-hydroxy-dodecanoyl-ACP + NADP+ in the cytoplasm. 11-methyl-3-oxo-dodecanoyl-ACPNADP+ oxidoreductase (EC 1.1.1.100), encoded by Herbaspirillum_huttiense_1147__.RAST.CDS.4902 or Herbaspirillum_huttiense_1147__.RAST.CDS.4196 or Herbaspirillum_huttiense_1147__.RAST.CDS.4194 or Herbaspirillum_huttiense_1147__.RAST.CDS.3192 or Herbaspirillum_huttiense_1147__.RAST.CDS.2187 or Herbaspirillum_huttiense_1147__.RAST.CDS.4522 or Herbaspirillum_huttiense_1147__.RAST.CDS.94 or Herbaspirillum_huttiense_1147__.RAST.CDS.406 or Herbaspirillum_huttiense_1147__.RAST.CDS.1893 or Herbaspirillum_huttiense_1147__.RAST.CDS.4900 or Herbaspirillum_huttiense_1147__.RAST.CDS.4039 or Herbaspirillum_huttiense_1147__.RAST.CDS.3064 or Herbaspirillum_huttiense_1147__.RAST.CDS.2821 or Herbaspirillum_huttiense_1147__.RAST.CDS.1900 or Herbaspirillum_huttiense_1147__.RAST.CDS.1992 or Herbaspirillum_huttiense_1147__.RAST.CDS.1997 or Herbaspirillum_huttiense_1147__.RAST.CDS.3002 or Herbaspirillum_huttiense_1147__.RAST.CDS.2503 or Herbaspirillum_huttiense_1147__.RAST.CDS.2188 or Herbaspirillum_huttiense_1147__.RAST.CDS.2817 or Herbaspirillum_huttiense_1147__.RAST.CDS.3057 or Herbaspirillum_huttiense_1147__.RAST.CDS.1066 or Herbaspirillum_huttiense_1147__.RAST.CDS.3966 or Herbaspirillum_huttiense_1147__.RAST.CDS.4786 or Herbaspirillum_huttiense_1147__.RAST.CDS.3826.
- 11-methyl-3-hydroxy-dodecanoyl-ACP => 11-methyl-trans-dodec-2-enoyl-ACP + H2O in the cytoplasm. 11-methyl-3-hydroxy-dodecanoyl-ACP hydro-lyase (EC 4.2.1.59), no gene assigned.
- 11-methyl-trans-dodec-2-enoyl-ACP + H+ + NADH => 11-methyl-dodecanoyl-ACP + NAD+ in the cytoplasm. 11-methyl-trans-dodec-2-enoyl-ACPNAD+ oxidoreductase (A-specific) (EC 1.3.1.9), encoded by Herbaspirillum_huttiense_1147__.RAST.CDS.2052.
- 11-methyl-dodecanoyl-ACP + H+ + Malonyl-[acyl-carrier protein] => 13-methyl-3-oxo-tetra-decanoyl-ACP + acyl carrier protein + CO2 in the cytoplasm. 11-methyl-dodecanoyl-ACPmalonyl-[acyl-carrier-protein] C-acyltransferase (decarboxylating) (EC 2.3.1.41), encoded by Herbaspirillum_huttiense_1147__.RAST.CDS.1064 and Herbaspirillum_huttiense_1147__.RAST.CDS.1068.
- 13-methyl-3-oxo-tetra-decanoyl-ACP + H+ + NADPH <=> 13-methyl-3-hydroxy-tetra-decanoyl-ACP + NADP+ in the cytoplasm. 13-methyl-3-oxo-tetra-decanoyl-ACPNADP+ oxidoreductase (EC 1.1.1.100), encoded by Herbaspirillum_huttiense_1147__.RAST.CDS.4902 or Herbaspirillum_huttiense_1147__.RAST.CDS.4196 or Herbaspirillum_huttiense_1147__.RAST.CDS.4194 or Herbaspirillum_huttiense_1147__.RAST.CDS.3192 or Herbaspirillum_huttiense_1147__.RAST.CDS.2187 or Herbaspirillum_huttiense_1147__.RAST.CDS.4522 or Herbaspirillum_huttiense_1147__.RAST.CDS.94 or Herbaspirillum_huttiense_1147__.RAST.CDS.406 or Herbaspirillum_huttiense_1147__.RAST.CDS.1893 or Herbaspirillum_huttiense_1147__.RAST.CDS.4900 or Herbaspirillum_huttiense_1147__.RAST.CDS.3064 or Herbaspirillum_huttiense_1147__.RAST.CDS.4039 or Herbaspirillum_huttiense_1147__.RAST.CDS.2821 or Herbaspirillum_huttiense_1147__.RAST.CDS.1900 or Herbaspirillum_huttiense_1147__.RAST.CDS.1992 or Herbaspirillum_huttiense_1147__.RAST.CDS.1997 or Herbaspirillum_huttiense_1147__.RAST.CDS.3002 or Herbaspirillum_huttiense_1147__.RAST.CDS.2503 or Herbaspirillum_huttiense_1147__.RAST.CDS.2188 or Herbaspirillum_huttiense_1147__.RAST.CDS.2817 or Herbaspirillum_huttiense_1147__.RAST.CDS.3057 or Herbaspirillum_huttiense_1147__.RAST.CDS.1066 or Herbaspirillum_huttiense_1147__.RAST.CDS.3826 or Herbaspirillum_huttiense_1147__.RAST.CDS.4786 or Herbaspirillum_huttiense_1147__.RAST.CDS.3966.
- 13-methyl-3-hydroxy-tetra-decanoyl-ACP => 13-methyl-trans-tetra-dec-2-enoyl-ACP + H2O in the cytoplasm. 13-methyl-3-hydroxy-tetra-decanoyl-ACP hydro-lyase (EC 4.2.1.59), no gene assigned.
- 13-methyl-trans-tetra-dec-2-enoyl-ACP + H+ + NADH => 13-methyl-tetra-decanoyl-ACP + NAD+ in the cytoplasm. 13-methyl-trans-tetra-dec-2-enoyl-ACPNAD+ oxidoreductase (A-specific) (EC 1.3.1.9), encoded by Herbaspirillum_huttiense_1147__.RAST.CDS.2052.
- 13-methyl-tetra-decanoyl-ACP + H+ + Malonyl-[acyl-carrier protein] => 15-methyl-3-oxo-hexa-decanoyl-ACP + acyl carrier protein + CO2 in the cytoplasm. 13-methyl-tetra-decanoyl-ACPmalonyl-[acyl-carrier-protein] C-acyltransferase (decarboxylating) (EC 2.3.1.41), encoded by Herbaspirillum_huttiense_1147__.RAST.CDS.1068 and Herbaspirillum_huttiense_1147__.RAST.CDS.1064.
- 15-methyl-3-oxo-hexa-decanoyl-ACP + H+ + NADPH <=> 15-methyl-3-hydroxy-hexa-decanoyl-ACP + NADP+ in the cytoplasm. 15-methyl-3-oxo-hexa-decanoyl-ACPNADP+ oxidoreductase (EC 1.1.1.100), encoded by Herbaspirillum_huttiense_1147__.RAST.CDS.1066 or Herbaspirillum_huttiense_1147__.RAST.CDS.3057 or Herbaspirillum_huttiense_1147__.RAST.CDS.3826 or Herbaspirillum_huttiense_1147__.RAST.CDS.4786 or Herbaspirillum_huttiense_1147__.RAST.CDS.3966 or Herbaspirillum_huttiense_1147__.RAST.CDS.2503 or Herbaspirillum_huttiense_1147__.RAST.CDS.3002 or Herbaspirillum_huttiense_1147__.RAST.CDS.2817 or Herbaspirillum_huttiense_1147__.RAST.CDS.2188 or Herbaspirillum_huttiense_1147__.RAST.CDS.1997 or Herbaspirillum_huttiense_1147__.RAST.CDS.1992 or Herbaspirillum_huttiense_1147__.RAST.CDS.1900 or Herbaspirillum_huttiense_1147__.RAST.CDS.2821 or Herbaspirillum_huttiense_1147__.RAST.CDS.4039 or Herbaspirillum_huttiense_1147__.RAST.CDS.3064 or Herbaspirillum_huttiense_1147__.RAST.CDS.406 or Herbaspirillum_huttiense_1147__.RAST.CDS.94 or Herbaspirillum_huttiense_1147__.RAST.CDS.4900 or Herbaspirillum_huttiense_1147__.RAST.CDS.1893 or Herbaspirillum_huttiense_1147__.RAST.CDS.3192 or Herbaspirillum_huttiense_1147__.RAST.CDS.4522 or Herbaspirillum_huttiense_1147__.RAST.CDS.2187 or Herbaspirillum_huttiense_1147__.RAST.CDS.4902 or Herbaspirillum_huttiense_1147__.RAST.CDS.4194 or Herbaspirillum_huttiense_1147__.RAST.CDS.4196.
- 15-methyl-3-hydroxy-hexa-decanoyl-ACP => 15-methyl-trans-hexa-dec-2-enoyl-ACP + H2O in the cytoplasm. 15-methyl-3-hydroxy-hexa-decanoyl-ACP hydro-lyase (EC 4.2.1.59), no gene assigned.
- 15-methyl-trans-hexa-dec-2-enoyl-ACP + H+ + NADH => 15-methyl-hexa-decanoyl-ACP + NAD+ in the cytoplasm. 15-methyl-trans-hexa-dec-2-enoyl-ACPNAD+ oxidoreductase (A-specific) (EC 1.3.1.9), encoded by Herbaspirillum_huttiense_1147__.RAST.CDS.2052.
- 2-methylbutanoyl-ACP,2-methylbutyryl-ACP + H+ + Malonyl-[acyl-carrier protein] => 4-methyl-3-oxo-hexanoyl-ACP + acyl carrier protein + CO2 in the cytoplasm. 4-methyl-3-oxo-hexanoyl-ACPmalonyl-[acyl-carrier-protein] C-acyltransferase (decarboxylating) (EC 2.3.1.41), encoded by Herbaspirillum_huttiense_1147__.RAST.CDS.1068 and Herbaspirillum_huttiense_1147__.RAST.CDS.1064.
- 4-methyl-3-oxo-hexanoyl-ACP + H+ + NADPH <=> 4-methyl-3-hydroxy-hexanoyl-ACP + NADP+ in the cytoplasm. 4-methyl-3-oxo-hexanoyl-ACPNADP+ oxidoreductase (EC 1.1.1.100), encoded by Herbaspirillum_huttiense_1147__.RAST.CDS.2503 or Herbaspirillum_huttiense_1147__.RAST.CDS.3002 or Herbaspirillum_huttiense_1147__.RAST.CDS.2817 or Herbaspirillum_huttiense_1147__.RAST.CDS.2188 or Herbaspirillum_huttiense_1147__.RAST.CDS.1066 or Herbaspirillum_huttiense_1147__.RAST.CDS.3057 or Herbaspirillum_huttiense_1147__.RAST.CDS.3826 or Herbaspirillum_huttiense_1147__.RAST.CDS.4786 or Herbaspirillum_huttiense_1147__.RAST.CDS.3966 or Herbaspirillum_huttiense_1147__.RAST.CDS.1992 or Herbaspirillum_huttiense_1147__.RAST.CDS.1997 or Herbaspirillum_huttiense_1147__.RAST.CDS.1900 or Herbaspirillum_huttiense_1147__.RAST.CDS.406 or Herbaspirillum_huttiense_1147__.RAST.CDS.94 or Herbaspirillum_huttiense_1147__.RAST.CDS.4900 or Herbaspirillum_huttiense_1147__.RAST.CDS.1893 or Herbaspirillum_huttiense_1147__.RAST.CDS.2821 or Herbaspirillum_huttiense_1147__.RAST.CDS.3064 or Herbaspirillum_huttiense_1147__.RAST.CDS.4039 or Herbaspirillum_huttiense_1147__.RAST.CDS.4902 or Herbaspirillum_huttiense_1147__.RAST.CDS.4194 or Herbaspirillum_huttiense_1147__.RAST.CDS.4196 or Herbaspirillum_huttiense_1147__.RAST.CDS.3192 or Herbaspirillum_huttiense_1147__.RAST.CDS.4522 or Herbaspirillum_huttiense_1147__.RAST.CDS.2187.
- 4-methyl-3-hydroxy-hexanoyl-ACP => 4-methyl-trans-hex-2-enoyl-ACP + H2O in the cytoplasm. 4-methyl-3-hydroxy-hexanoyl-ACP hydro-lyase (EC 4.2.1.59), no gene assigned.
- 4-methyl-trans-hex-2-enoyl-ACP + H+ + NADH => 4-methyl-hexanoyl-ACP + NAD+ in the cytoplasm. 4-methyl-trans-hex-2-enoyl-ACPNAD+ oxidoreductase (A-specific) (EC 1.3.1.9), encoded by Herbaspirillum_huttiense_1147__.RAST.CDS.2052.
- 4-methyl-hexanoyl-ACP + H+ + Malonyl-[acyl-carrier protein] => 6-methyl-3-oxo-octanoyl-ACP + acyl carrier protein + CO2 in the cytoplasm. 4-methyl-hexanoyl-ACPmalonyl-[acyl-carrier-protein] C-acyltransferase (decarboxylating) (EC 2.3.1.41), encoded by Herbaspirillum_huttiense_1147__.RAST.CDS.1068 and Herbaspirillum_huttiense_1147__.RAST.CDS.1064.
- 6-methyl-3-oxo-octanoyl-ACP + H+ + NADPH <=> 6-methyl-3-hydroxy-octanoyl-ACP + NADP+ in the cytoplasm. 6-methyl-3-oxo-octanoyl-ACPNADP+ oxidoreductase (EC 1.1.1.100), encoded by Herbaspirillum_huttiense_1147__.RAST.CDS.2821 or Herbaspirillum_huttiense_1147__.RAST.CDS.3064 or Herbaspirillum_huttiense_1147__.RAST.CDS.4039 or Herbaspirillum_huttiense_1147__.RAST.CDS.4900 or Herbaspirillum_huttiense_1147__.RAST.CDS.1893 or Herbaspirillum_huttiense_1147__.RAST.CDS.406 or Herbaspirillum_huttiense_1147__.RAST.CDS.94 or Herbaspirillum_huttiense_1147__.RAST.CDS.4522 or Herbaspirillum_huttiense_1147__.RAST.CDS.2187 or Herbaspirillum_huttiense_1147__.RAST.CDS.3192 or Herbaspirillum_huttiense_1147__.RAST.CDS.4194 or Herbaspirillum_huttiense_1147__.RAST.CDS.4196 or Herbaspirillum_huttiense_1147__.RAST.CDS.4902 or Herbaspirillum_huttiense_1147__.RAST.CDS.3966 or Herbaspirillum_huttiense_1147__.RAST.CDS.4786 or Herbaspirillum_huttiense_1147__.RAST.CDS.3826 or Herbaspirillum_huttiense_1147__.RAST.CDS.1066 or Herbaspirillum_huttiense_1147__.RAST.CDS.3057 or Herbaspirillum_huttiense_1147__.RAST.CDS.2817 or Herbaspirillum_huttiense_1147__.RAST.CDS.2188 or Herbaspirillum_huttiense_1147__.RAST.CDS.2503 or Herbaspirillum_huttiense_1147__.RAST.CDS.3002 or Herbaspirillum_huttiense_1147__.RAST.CDS.1997 or Herbaspirillum_huttiense_1147__.RAST.CDS.1992 or Herbaspirillum_huttiense_1147__.RAST.CDS.1900.
- 6-methyl-3-hydroxy-octanoyl-ACP => 6-methyl-trans-oct-2-enoyl-ACP + H2O in the cytoplasm. 6-methyl-3-hydroxy-octanoyl-ACP hydro-lyase (EC 4.2.1.59), no gene assigned.
- 6-methyl-trans-oct-2-enoyl-ACP + H+ + NADH => 6-methyl-octanoyl-ACP + NAD+ in the cytoplasm. 6-methyl-trans-oct-2-enoyl-ACPNAD+ oxidoreductase (A-specific) (EC 1.3.1.9), encoded by Herbaspirillum_huttiense_1147__.RAST.CDS.2052.
- 6-methyl-octanoyl-ACP + H+ + Malonyl-[acyl-carrier protein] => 8-methyl-3-oxo-decanoyl-ACP + acyl carrier protein + CO2 in the cytoplasm. 6-methyl-octanoyl-ACPmalonyl-[acyl-carrier-protein] C-acyltransferase (decarboxylating) (EC 2.3.1.41), encoded by Herbaspirillum_huttiense_1147__.RAST.CDS.1064 and Herbaspirillum_huttiense_1147__.RAST.CDS.1068.
- 8-methyl-3-oxo-decanoyl-ACP + H+ + NADPH <=> 8-methyl-3-hydroxy-decanoyl-ACP + NADP+ in the cytoplasm. 8-methyl-3-oxo-decanoyl-ACPNADP+ oxidoreductase (EC 1.1.1.100), encoded by Herbaspirillum_huttiense_1147__.RAST.CDS.2187 or Herbaspirillum_huttiense_1147__.RAST.CDS.4522 or Herbaspirillum_huttiense_1147__.RAST.CDS.3192 or Herbaspirillum_huttiense_1147__.RAST.CDS.4196 or Herbaspirillum_huttiense_1147__.RAST.CDS.4194 or Herbaspirillum_huttiense_1147__.RAST.CDS.4902 or Herbaspirillum_huttiense_1147__.RAST.CDS.4039 or Herbaspirillum_huttiense_1147__.RAST.CDS.3064 or Herbaspirillum_huttiense_1147__.RAST.CDS.2821 or Herbaspirillum_huttiense_1147__.RAST.CDS.1893 or Herbaspirillum_huttiense_1147__.RAST.CDS.4900 or Herbaspirillum_huttiense_1147__.RAST.CDS.94 or Herbaspirillum_huttiense_1147__.RAST.CDS.406 or Herbaspirillum_huttiense_1147__.RAST.CDS.1900 or Herbaspirillum_huttiense_1147__.RAST.CDS.1992 or Herbaspirillum_huttiense_1147__.RAST.CDS.1997 or Herbaspirillum_huttiense_1147__.RAST.CDS.4786 or Herbaspirillum_huttiense_1147__.RAST.CDS.3966 or Herbaspirillum_huttiense_1147__.RAST.CDS.3826 or Herbaspirillum_huttiense_1147__.RAST.CDS.3057 or Herbaspirillum_huttiense_1147__.RAST.CDS.1066 or Herbaspirillum_huttiense_1147__.RAST.CDS.2188 or Herbaspirillum_huttiense_1147__.RAST.CDS.2817 or Herbaspirillum_huttiense_1147__.RAST.CDS.3002 or Herbaspirillum_huttiense_1147__.RAST.CDS.2503.
- 8-methyl-3-hydroxy-decanoyl-ACP => 8-methyl-trans-dec-2-enoyl-ACP + H2O in the cytoplasm. 8-methyl-3-hydroxy-decanoyl-ACP hydro-lyase (EC 4.2.1.59), no gene assigned.
- 8-methyl-trans-dec-2-enoyl-ACP + H+ + NADH => 8-methyl-decanoyl-ACP + NAD+ in the cytoplasm. 8-methyl-trans-dec-2-enoyl-ACPNAD+ oxidoreductase (A-specific) (EC 1.3.1.9), encoded by Herbaspirillum_huttiense_1147__.RAST.CDS.2052.
- 8-methyl-decanoyl-ACP + H+ + Malonyl-[acyl-carrier protein] => 10-methyl-3-oxo-dodecanoyl-ACP + acyl carrier protein + CO2 in the cytoplasm. 8-methyl-decanoyl-ACPmalonyl-[acyl-carrier-protein] C-acyltransferase (decarboxylating) (EC 2.3.1.41), encoded by Herbaspirillum_huttiense_1147__.RAST.CDS.1068 and Herbaspirillum_huttiense_1147__.RAST.CDS.1064.
- 10-methyl-3-oxo-dodecanoyl-ACP + H+ + NADPH <=> 10-methyl-3-hydroxy-dodecanoyl-ACP + NADP+ in the cytoplasm. 10-methyl-3-oxo-dodecanoyl-ACPNADP+ oxidoreductase (EC 1.1.1.100), encoded by Herbaspirillum_huttiense_1147__.RAST.CDS.3057 or Herbaspirillum_huttiense_1147__.RAST.CDS.1066 or Herbaspirillum_huttiense_1147__.RAST.CDS.3966 or Herbaspirillum_huttiense_1147__.RAST.CDS.4786 or Herbaspirillum_huttiense_1147__.RAST.CDS.3826 or Herbaspirillum_huttiense_1147__.RAST.CDS.3002 or Herbaspirillum_huttiense_1147__.RAST.CDS.2503 or Herbaspirillum_huttiense_1147__.RAST.CDS.2188 or Herbaspirillum_huttiense_1147__.RAST.CDS.2817 or Herbaspirillum_huttiense_1147__.RAST.CDS.1900 or Herbaspirillum_huttiense_1147__.RAST.CDS.1992 or Herbaspirillum_huttiense_1147__.RAST.CDS.1997 or Herbaspirillum_huttiense_1147__.RAST.CDS.4039 or Herbaspirillum_huttiense_1147__.RAST.CDS.3064 or Herbaspirillum_huttiense_1147__.RAST.CDS.2821 or Herbaspirillum_huttiense_1147__.RAST.CDS.94 or Herbaspirillum_huttiense_1147__.RAST.CDS.406 or Herbaspirillum_huttiense_1147__.RAST.CDS.1893 or Herbaspirillum_huttiense_1147__.RAST.CDS.4900 or Herbaspirillum_huttiense_1147__.RAST.CDS.3192 or Herbaspirillum_huttiense_1147__.RAST.CDS.2187 or Herbaspirillum_huttiense_1147__.RAST.CDS.4522 or Herbaspirillum_huttiense_1147__.RAST.CDS.4902 or Herbaspirillum_huttiense_1147__.RAST.CDS.4196 or Herbaspirillum_huttiense_1147__.RAST.CDS.4194.
- 10-methyl-3-hydroxy-dodecanoyl-ACP => 10-methyl-trans-dodec-2-enoyl-ACP + H2O in the cytoplasm. 10-methyl-3-hydroxy-dodecanoyl-ACP hydro-lyase (EC 4.2.1.59), no gene assigned.
- 10-methyl-trans-dodec-2-enoyl-ACP + H+ + NADH => 10-methyl-dodecanoyl-ACP + NAD+ in the cytoplasm. 10-methyl-trans-dodec-2-enoyl-ACPNAD+ oxidoreductase (A-specific) (EC 1.3.1.9), encoded by Herbaspirillum_huttiense_1147__.RAST.CDS.2052.
- 10-methyl-dodecanoyl-ACP + H+ + Malonyl-[acyl-carrier protein] => 12-methyl-3-oxo-tetra-decanoyl-ACP + acyl carrier protein + CO2 in the cytoplasm. 10-methyl-dodecanoyl-ACPmalonyl-[acyl-carrier-protein] C-acyltransferase (decarboxylating) (EC 2.3.1.41), encoded by Herbaspirillum_huttiense_1147__.RAST.CDS.1068 and Herbaspirillum_huttiense_1147__.RAST.CDS.1064.
- 12-methyl-3-oxo-tetra-decanoyl-ACP + H+ + NADPH <=> 12-methyl-3-hydroxy-tetra-decanoyl-ACP + NADP+ in the cytoplasm. 12-methyl-3-oxo-tetra-decanoyl-ACPNADP+ oxidoreductase (EC 1.1.1.100), encoded by Herbaspirillum_huttiense_1147__.RAST.CDS.1992 or Herbaspirillum_huttiense_1147__.RAST.CDS.1997 or Herbaspirillum_huttiense_1147__.RAST.CDS.1900 or Herbaspirillum_huttiense_1147__.RAST.CDS.1066 or Herbaspirillum_huttiense_1147__.RAST.CDS.3057 or Herbaspirillum_huttiense_1147__.RAST.CDS.3966 or Herbaspirillum_huttiense_1147__.RAST.CDS.4786 or Herbaspirillum_huttiense_1147__.RAST.CDS.3826 or Herbaspirillum_huttiense_1147__.RAST.CDS.2503 or Herbaspirillum_huttiense_1147__.RAST.CDS.3002 or Herbaspirillum_huttiense_1147__.RAST.CDS.2817 or Herbaspirillum_huttiense_1147__.RAST.CDS.2188 or Herbaspirillum_huttiense_1147__.RAST.CDS.3192 or Herbaspirillum_huttiense_1147__.RAST.CDS.4522 or Herbaspirillum_huttiense_1147__.RAST.CDS.2187 or Herbaspirillum_huttiense_1147__.RAST.CDS.4902 or Herbaspirillum_huttiense_1147__.RAST.CDS.4194 or Herbaspirillum_huttiense_1147__.RAST.CDS.4196 or Herbaspirillum_huttiense_1147__.RAST.CDS.2821 or Herbaspirillum_huttiense_1147__.RAST.CDS.3064 or Herbaspirillum_huttiense_1147__.RAST.CDS.4039 or Herbaspirillum_huttiense_1147__.RAST.CDS.406 or Herbaspirillum_huttiense_1147__.RAST.CDS.94 or Herbaspirillum_huttiense_1147__.RAST.CDS.4900 or Herbaspirillum_huttiense_1147__.RAST.CDS.1893.
- 12-methyl-3-hydroxy-tetra-decanoyl-ACP => 12-methyl-trans-tetra-dec-2-enoyl-ACP + H2O in the cytoplasm. 12-methyl-3-hydroxy-tetra-decanoyl-ACP hydro-lyase (EC 4.2.1.59), no gene assigned.
- 12-methyl-trans-tetra-dec-2-enoyl-ACP + H+ + NADH => 12-methyl-tetra-decanoyl-ACP + NAD+ in the cytoplasm. 12-methyl-trans-tetra-dec-2-enoyl-ACPNAD+ oxidoreductase (A-specific) (EC 1.3.1.9), encoded by Herbaspirillum_huttiense_1147__.RAST.CDS.2052.
- 12-methyl-tetra-decanoyl-ACP + H+ + Malonyl-[acyl-carrier protein] => 14-methyl-3-oxo-hexa-decanoyl-ACP + acyl carrier protein + CO2 in the cytoplasm. 12-methyl-tetra-decanoyl-ACPmalonyl-[acyl-carrier-protein] C-acyltransferase (decarboxylating) (EC 2.3.1.41), encoded by Herbaspirillum_huttiense_1147__.RAST.CDS.1064 and Herbaspirillum_huttiense_1147__.RAST.CDS.1068.
- 14-methyl-3-oxo-hexa-decanoyl-ACP + H+ + NADPH <=> 14-methyl-3-hydroxy-hexa-decanoyl-ACP + NADP+ in the cytoplasm. 14-methyl-3-oxo-hexa-decanoyl-ACPNADP+ oxidoreductase (EC 1.1.1.100), encoded by Herbaspirillum_huttiense_1147__.RAST.CDS.94 or Herbaspirillum_huttiense_1147__.RAST.CDS.406 or Herbaspirillum_huttiense_1147__.RAST.CDS.1893 or Herbaspirillum_huttiense_1147__.RAST.CDS.4900 or Herbaspirillum_huttiense_1147__.RAST.CDS.4039 or Herbaspirillum_huttiense_1147__.RAST.CDS.3064 or Herbaspirillum_huttiense_1147__.RAST.CDS.2821 or Herbaspirillum_huttiense_1147__.RAST.CDS.4902 or Herbaspirillum_huttiense_1147__.RAST.CDS.4196 or Herbaspirillum_huttiense_1147__.RAST.CDS.4194 or Herbaspirillum_huttiense_1147__.RAST.CDS.3192 or Herbaspirillum_huttiense_1147__.RAST.CDS.2187 or Herbaspirillum_huttiense_1147__.RAST.CDS.4522 or Herbaspirillum_huttiense_1147__.RAST.CDS.3002 or Herbaspirillum_huttiense_1147__.RAST.CDS.2503 or Herbaspirillum_huttiense_1147__.RAST.CDS.2188 or Herbaspirillum_huttiense_1147__.RAST.CDS.2817 or Herbaspirillum_huttiense_1147__.RAST.CDS.3057 or Herbaspirillum_huttiense_1147__.RAST.CDS.1066 or Herbaspirillum_huttiense_1147__.RAST.CDS.3966 or Herbaspirillum_huttiense_1147__.RAST.CDS.4786 or Herbaspirillum_huttiense_1147__.RAST.CDS.3826 or Herbaspirillum_huttiense_1147__.RAST.CDS.1900 or Herbaspirillum_huttiense_1147__.RAST.CDS.1992 or Herbaspirillum_huttiense_1147__.RAST.CDS.1997.
- 14-methyl-3-hydroxy-hexa-decanoyl-ACP => 14-methyl-trans-hexa-dec-2-enoyl-ACP + H2O in the cytoplasm. 14-methyl-3-hydroxy-hexa-decanoyl-ACP hydro-lyase (EC 4.2.1.59), no gene assigned.
- 14-methyl-trans-hexa-dec-2-enoyl-ACP + H+ + NADH => 14-methyl-hexa-decanoyl-ACP + NAD+ in the cytoplasm. 14-methyl-trans-hexa-dec-2-enoyl-ACPNAD+ oxidoreductase (A-specific) (EC 1.3.1.9), encoded by Herbaspirillum_huttiense_1147__.RAST.CDS.2052.
- H+ + NADH + trans-Dec-2-enoyl-[acyl-carrier protein] => Decanoyl-ACP (n-C10:0ACP) + NAD+ in the cytoplasm. enoyl-[acyl-carrier-protein] reductase (NADH) (n-C10:0) (EC 1.3.1.9), encoded by Herbaspirillum_huttiense_1147__.RAST.CDS.2052.
- Decanoyl-ACP (n-C10:0ACP) + H+ + Malonyl-[acyl-carrier protein] => 3-Oxododecanoyl-[acyl-carrier protein] + acyl carrier protein + CO2 in the cytoplasm. 3-oxoacyl-[acyl-carrier-protein] synthase (n-C12:0) (EC 2.3.1.41), encoded by Herbaspirillum_huttiense_1147__.RAST.CDS.1068 and Herbaspirillum_huttiense_1147__.RAST.CDS.1064.
- 3-Oxododecanoyl-[acyl-carrier protein] + H+ + NADPH <=> (R)-3-Hydroxydodecanoyl-[acyl-carrier protein] + NADP+ in the cytoplasm. 3-oxoacyl-[acyl-carrier-protein] reductase (n-C12:0) (EC 1.1.1.100), encoded by Herbaspirillum_huttiense_1147__.RAST.CDS.4902 or Herbaspirillum_huttiense_1147__.RAST.CDS.4196 or Herbaspirillum_huttiense_1147__.RAST.CDS.4194 or Herbaspirillum_huttiense_1147__.RAST.CDS.3192 or Herbaspirillum_huttiense_1147__.RAST.CDS.2187 or Herbaspirillum_huttiense_1147__.RAST.CDS.4522 or Herbaspirillum_huttiense_1147__.RAST.CDS.94 or Herbaspirillum_huttiense_1147__.RAST.CDS.406 or Herbaspirillum_huttiense_1147__.RAST.CDS.1893 or Herbaspirillum_huttiense_1147__.RAST.CDS.4900 or Herbaspirillum_huttiense_1147__.RAST.CDS.3064 or Herbaspirillum_huttiense_1147__.RAST.CDS.4039 or Herbaspirillum_huttiense_1147__.RAST.CDS.2821 or Herbaspirillum_huttiense_1147__.RAST.CDS.1900 or Herbaspirillum_huttiense_1147__.RAST.CDS.1992 or Herbaspirillum_huttiense_1147__.RAST.CDS.1997 or Herbaspirillum_huttiense_1147__.RAST.CDS.3002 or Herbaspirillum_huttiense_1147__.RAST.CDS.2503 or Herbaspirillum_huttiense_1147__.RAST.CDS.2188 or Herbaspirillum_huttiense_1147__.RAST.CDS.2817 or Herbaspirillum_huttiense_1147__.RAST.CDS.3057 or Herbaspirillum_huttiense_1147__.RAST.CDS.1066 or Herbaspirillum_huttiense_1147__.RAST.CDS.3966 or Herbaspirillum_huttiense_1147__.RAST.CDS.4786 or Herbaspirillum_huttiense_1147__.RAST.CDS.3826.
- 10-methyl-trans-undec-2-enoyl-ACP + H+ + NADH => 10-methyl-undecanoyl-ACP + NAD+ in the cytoplasm. 10-methyl-trans-undec-2-enoyl-ACPNAD+ oxidoreductase (A-specific) (EC 1.3.1.9), encoded by Herbaspirillum_huttiense_1147__.RAST.CDS.2052.
- 10-methyl-undecanoyl-ACP + H+ + Malonyl-[acyl-carrier protein] => 12-methyl-3-oxo-tridecanoyl-ACP + acyl carrier protein + CO2 in the cytoplasm. 10-methyl-undecanoyl-ACPmalonyl-[acyl-carrier-protein] C-acyltransferase (decarboxylating) (EC 2.3.1.41), encoded by Herbaspirillum_huttiense_1147__.RAST.CDS.1064 and Herbaspirillum_huttiense_1147__.RAST.CDS.1068.
- 12-methyl-3-oxo-tridecanoyl-ACP + H+ + NADPH <=> 12-methyl-3-hydroxy-tridecanoyl-ACP + NADP+ in the cytoplasm. 12-methyl-3-oxo-tridecanoyl-ACPNADP+ oxidoreductase (EC 1.1.1.100), encoded by Herbaspirillum_huttiense_1147__.RAST.CDS.2503 or Herbaspirillum_huttiense_1147__.RAST.CDS.3002 or Herbaspirillum_huttiense_1147__.RAST.CDS.2817 or Herbaspirillum_huttiense_1147__.RAST.CDS.2188 or Herbaspirillum_huttiense_1147__.RAST.CDS.1066 or Herbaspirillum_huttiense_1147__.RAST.CDS.3057 or Herbaspirillum_huttiense_1147__.RAST.CDS.3826 or Herbaspirillum_huttiense_1147__.RAST.CDS.4786 or Herbaspirillum_huttiense_1147__.RAST.CDS.3966 or Herbaspirillum_huttiense_1147__.RAST.CDS.1997 or Herbaspirillum_huttiense_1147__.RAST.CDS.1992 or Herbaspirillum_huttiense_1147__.RAST.CDS.1900 or Herbaspirillum_huttiense_1147__.RAST.CDS.406 or Herbaspirillum_huttiense_1147__.RAST.CDS.94 or Herbaspirillum_huttiense_1147__.RAST.CDS.4900 or Herbaspirillum_huttiense_1147__.RAST.CDS.1893 or Herbaspirillum_huttiense_1147__.RAST.CDS.2821 or Herbaspirillum_huttiense_1147__.RAST.CDS.4039 or Herbaspirillum_huttiense_1147__.RAST.CDS.3064 or Herbaspirillum_huttiense_1147__.RAST.CDS.4902 or Herbaspirillum_huttiense_1147__.RAST.CDS.4194 or Herbaspirillum_huttiense_1147__.RAST.CDS.4196 or Herbaspirillum_huttiense_1147__.RAST.CDS.3192 or Herbaspirillum_huttiense_1147__.RAST.CDS.4522 or Herbaspirillum_huttiense_1147__.RAST.CDS.2187.

Subsystem: Fatty acid synthesis